methylhalides biosynthesis (plants)

Organism: Prunus persica
Source: PpersicaCyc enzyme list, placed on PMN pathways by enzyme name (computationally predicted pathway/genome database)

Reactions in order:
1. S-adenosyl-L-methionine + chloride => S-adenosyl-L-homocysteine + methyl chloride (EC 2.1.1.165; RXN-11267)
   no enzyme is linked to this step in the database
2. S-adenosyl-L-methionine + iodide => S-adenosyl-L-homocysteine + methyl iodide (EC 2.1.1.165; RXN-11241)
   enzyme: halide ion methyltransferase, encoded by Prupe.7G269600
3. S-adenosyl-L-methionine + bromide => S-adenosyl-L-homocysteine + methyl bromide (EC 2.1.1.165; RXN-11268)
   no enzyme is linked to this step in the database
   follows step 1

Genes (1): Prupe.7G269600

Identifier: PWY-6730
Synonyms: biogenesis of methylhalides (plants)
Pathway class: Other Biosynthesis
Evidence in the reference record: computational

Summary (from the reference record of this pathway):
In recent years the destruction of the ozone layer due to the action of halogen radicals and its negative effects on earth has occupied scientific and popular imagination. Methyl halides from biogenic emissions are the main transporters of halogen radicals from the atmosphere to stratosphere. Of the halides, methyl chloride is the most abundant and is released from specific fungi and plants and by the burning of biomass. methyl bromide, which was extensively used as a soil fumigant and is known to strongly deplete stratospheric ozone, has been prohibited in recent times, but is produced by some marine organisms. methyl iodide has lesser half life that methyl chloride and methyl bromide but is known to affect the formation of marine aerosol formation and cloud condensation nuclei [PMID 10508052]. The anthropogenic, marine and terrestrial biogenic sources of halides are known [PMID 11791711, 10508052], but the mechanisms of biosynthesis are poorly understood. The enzymes involved are halide ion methyltransferase (HMT) and halide/thiol methyltransferase (HTMT). Several flowering plant families are involved in the formation of methyl halides [PMID 2371563, 7721844].
